Organism: Cicer arietinum
Source: PlantRegMap
Method: promoter scan with the factor's binding motif, no further support

Genes with the motif in their promoter (453):
LOC101488260, LOC101488278, LOC101488296, LOC101488299, LOC101488375, LOC101488392, LOC101488408, LOC101488417, LOC101488561, LOC101488583, LOC101488646, LOC101488809, LOC101489032, LOC101489035, LOC101489121, LOC101489166, LOC101489224, LOC101489373, LOC101489391, LOC101489431, LOC101489445, LOC101489525, LOC101489596, LOC101489692, LOC101489737,
LOC101489762, LOC101489797, LOC101489846, LOC101489853, LOC101489880, LOC101489957, LOC101490079, LOC101490083, LOC101490123, LOC101490285, LOC101490385, LOC101490396, LOC101490529, LOC101490899, LOC101490923, LOC101490959, LOC101491229, LOC101491233, LOC101491251, LOC101491330, LOC101491348, LOC101491357, LOC101491360, LOC101491370, LOC101491441,
LOC101491461, LOC101491468, LOC101491496, LOC101491524, LOC101491576, LOC101491670, LOC101491838, LOC101491845, LOC101492008, LOC101492050, LOC101492139, LOC101492154, LOC101492248, LOC101492280, LOC101492298, LOC101492476, LOC101492517, LOC101492521, LOC101492597, LOC101492610, LOC101492628, LOC101492671, LOC101492693, LOC101492732, LOC101492813,
LOC101492814, LOC101492816, LOC101492900, LOC101492924, LOC101492926, LOC101492954, LOC101493060, LOC101493142, LOC101493178, LOC101493224, LOC101493242, LOC101493412, LOC101493419, LOC101493431, LOC101493684, LOC101493733, LOC101493892, LOC101493966, LOC101494006, LOC101494257, LOC101494289, LOC101494472, LOC101494596, LOC101494830, LOC101494887,
LOC101495035, LOC101495105, LOC101495106, LOC101495214, LOC101495290, LOC101495324, LOC101495402, LOC101495528, LOC101495535, LOC101495560, LOC101495661, LOC101495684, LOC101495703, LOC101495910, LOC101496001, LOC101496046, LOC101496059, LOC101496092, LOC101496348, LOC101496453, LOC101496497, LOC101496541, LOC101496570, LOC101496638, LOC101496653,
LOC101496672, LOC101496767, LOC101496876, LOC101496891, LOC101496892, LOC101496899, LOC101496973, LOC101497043, LOC101497058, LOC101497106, LOC101497139, LOC101497145, LOC101497269, LOC101497453, LOC101497753, LOC101497861, LOC101497892, LOC101497975, LOC101498072, LOC101498156, LOC101498185, LOC101498461, LOC101498508, LOC101498522, LOC101498629,
LOC101498631, LOC101498767, LOC101498781, LOC101499031, LOC101499240, LOC101499307, LOC101499348, LOC101499568, LOC101499591, LOC101499650, LOC101499685, LOC101499697, LOC101499715, LOC101499833, LOC101499862, LOC101499880, LOC101500018, LOC101500062, LOC101500128, LOC101500175, LOC101500186, LOC101500197, LOC101500222, LOC101500254, LOC101500344,
LOC101500373, LOC101500740, LOC101500758, LOC101500838, LOC101501008, LOC101501041, LOC101501047, LOC101501061, LOC101501078, LOC101501291, LOC101501440, LOC101501465, LOC101501484, LOC101501528, LOC101501613, LOC101501630, LOC101501661, LOC101501757, LOC101501815, LOC101501938, LOC101501943, LOC101501970, LOC101501974, LOC101502001, LOC101502082,
LOC101502233, LOC101502279, LOC101502476, LOC101502541, LOC101502572, LOC101502606, LOC101502926, LOC101502963, LOC101502968, LOC101503002, LOC101503013, LOC101503114, LOC101503167, LOC101503202, LOC101503214, LOC101503490, LOC101503560, LOC101503563, LOC101503584, LOC101503597, LOC101503598, LOC101503625, LOC101503652, LOC101503766, LOC101503854,
LOC101503907, LOC101503948, LOC101504104, LOC101504192, LOC101504313, LOC101504568, LOC101504703, LOC101504737, LOC101504764, LOC101504848, LOC101504874, LOC101504976, LOC101505024, LOC101505144, LOC101505291, LOC101505438, LOC101505490, LOC101505552, LOC101505698, LOC101505733, LOC101505738, LOC101505770, LOC101505796, LOC101506057, LOC101506083,
LOC101506120, LOC101506282, LOC101506444, LOC101506454, LOC101506531, LOC101506574, LOC101506614, LOC101506685, LOC101506702, LOC101506781, LOC101506802, LOC101506907, LOC101507133, LOC101507268, LOC101507369, LOC101507486, LOC101507612, LOC101507675, LOC101507746, LOC101507772, LOC101507841, LOC101507847, LOC101507926, LOC101507930, LOC101507947,
LOC101507948, LOC101507960, LOC101507979, LOC101507984, LOC101508061, LOC101508115, LOC101508149, LOC101508289, LOC101508346, LOC101508488, LOC101508746, LOC101508782, LOC101508937, LOC101509006, LOC101509045, LOC101509065, LOC101509206, LOC101509211, LOC101509300, LOC101509303, LOC101509334, LOC101509377, LOC101509397, LOC101509420, LOC101509489,
LOC101509506, LOC101509538, LOC101509546, LOC101509573, LOC101509638, LOC101509731, LOC101509746, LOC101509771, LOC101509946, LOC101509955, LOC101510014, LOC101510029, LOC101510091, LOC101510111, LOC101510112, LOC101510275, LOC101510313, LOC101510326, LOC101510359, LOC101510363, LOC101510631, LOC101510655, LOC101510711, LOC101511040, LOC101511235,
LOC101511254, LOC101511280, LOC101511320, LOC101511344, LOC101511584, LOC101511625, LOC101511689, LOC101511760, LOC101511771, LOC101511789, LOC101511793, LOC101511854, LOC101511860, LOC101511879, LOC101511910, LOC101511982, LOC101512002, LOC101512014, LOC101512035, LOC101512140, LOC101512206, LOC101512272, LOC101512283, LOC101512310, LOC101512315,
LOC101512320, LOC101512354, LOC101512383, LOC101512402, LOC101512636, LOC101512665, LOC101512756, LOC101512871, LOC101512915, LOC101513049, LOC101513100, LOC101513258, LOC101513269, LOC101513278, LOC101513337, LOC101513408, LOC101513619, LOC101513702, LOC101513783, LOC101513823, LOC101513841, LOC101513858, LOC101513910, LOC101513972, LOC101514034,
LOC101514106, LOC101514219, LOC101514286, LOC101514295, LOC101514317, LOC101514326, LOC101514472, LOC101514527, LOC101514582, LOC101514617, LOC101514708, LOC101514788, LOC101514800, LOC101514937, LOC101514948, LOC101515025, LOC101515147, LOC101515172, LOC101515190, LOC101515204, LOC101515217, LOC101515237, LOC101515279, LOC101515290, LOC101515467,
LOC101515483, LOC101515515, LOC101515563, LOC101515584, LOC101515599, LOC101515702, LOC105851094, LOC105851129, LOC105851171, LOC105851184, LOC105851238, LOC105851300, LOC105851302, LOC105851322, LOC105851348, LOC105851452, LOC105851460, LOC105851519, LOC105851536, LOC105851592, LOC105851604, LOC105851627, LOC105851715, LOC105851755, LOC105851863,
LOC105851869, LOC105851910, LOC105852015, LOC105852071, LOC105852119, LOC105852182, LOC105852187, LOC105852283, LOC105852307, LOC105852409, LOC105852416, LOC105852499, LOC105852568, LOC105852768, LOC105852809, LOC105852864, LOC105852908, LOC105852999, LOC105853005, LOC105853107, NHX1, rpoB, TRNAA-AGC, TRNAE-CUC, TRNAF-GAA,
TRNAW-CCA, TRNAY-GUA, trnW-CCA

Regulon: LOC101502231 targets
Product: agamous-like MADS-box protein AGL15
